Organism: Planotetraspora phitsanulokensis. Proteins placed by automatic annotation (unreviewed entries).

Sub-pathway: IMP from hypoxanthine
Step 1 of 1: hypoxanthine phosphoribosyltransferase (EC 2.4.2.8). Genes: Pph01_41880 (A0A8J3XFJ8)
  IMP + diphosphate = hypoxanthine + 5-phospho-alpha-D-ribose 1-diphosphate [RHEA:17973]
  GMP + diphosphate = guanine + 5-phospho-alpha-D-ribose 1-diphosphate [RHEA:25424]

Pathway: IMP biosynthesis via salvage pathway (purine metabolism) in Planotetraspora phitsanulokensis.
